Organism: Alkaliphilus pronyensis. Proteins placed by automatic annotation (unreviewed entries).

Sub-pathway: CoA from (R)-pantothenate
Step 1 of 5: pantothenate kinase (EC 2.7.1.33). Genes: coaX (F8154_10955, A0A6I0F7P6)
  (R)-pantothenate + ATP = (R)-4'-phosphopantothenate + ADP + H(+) [RHEA:16373]
Step 3 of 5: phosphopantothenoylcysteine decarboxylase (EC 4.1.1.36); phosphopantothenate--cysteine ligase (CTP) (EC 6.3.2.5). Genes: coaBC (F8154_07285, A0A6I0F9J0)
  N-[(R)-4-phosphopantothenoyl]-L-cysteine + H(+) = (R)-4'-phosphopantetheine + CO2 [RHEA:16793]
  (R)-4'-phosphopantothenate + L-cysteine + CTP = N-[(R)-4-phosphopantothenoyl]-L-cysteine + CMP + diphosphate + H(+) [RHEA:19397]
Step 4 of 5: pantetheine-phosphate adenylyltransferase (EC 2.7.7.3). Genes: coaD (F8154_07195, A0A6I0F5D0)
  (R)-4'-phosphopantetheine + ATP + H(+) = 3'-dephospho-CoA + diphosphate [RHEA:19801]
Step 5 of 5: dephospho-CoA kinase (EC 2.7.1.24). Genes: coaE (F8154_00965, A0A6I0FIU4)
  3'-dephospho-CoA + ATP = ADP + CoA + H(+) [RHEA:18245]

Pathway: coenzyme A biosynthesis (cofactor biosynthesis) in Alkaliphilus pronyensis.
